IMP biosynthesis via de novo pathway in Mixta tenebrionis

Class: Purine metabolism. Proteins placed by automatic annotation (unreviewed entries).

Sub-pathway: IMP from 5-formamido-1-(5-phospho-D-ribosyl)imidazole-4-carboxamide
Step 1 of 1: IMP cyclohydrolase (EC 3.5.4.10); phosphoribosylaminoimidazolecarboxamide formyltransferase (EC 2.1.2.3). Genes: purH (FKM52_20695, A0A506UYS8)
  IMP + H2O = 5-formamido-1-(5-phospho-D-ribosyl)imidazole-4-carboxamide [RHEA:18445]
  (6R)-10-formyltetrahydrofolate + 5-amino-1-(5-phospho-beta-D-ribosyl)imidazole-4-carboxamide = 5-formamido-1-(5-phospho-D-ribosyl)imidazole-4-carboxamide + (6S)-5,6,7,8-tetrahydrofolate [RHEA:22192]

Sub-pathway: N(1)-(5-phospho-D-ribosyl)glycinamide from 5-phospho-alpha-D-ribose 1-diphosphate
Step 1 of 2: amidophosphoribosyltransferase (EC 2.4.2.14). Genes: purF (FKM52_19845, A0A506V0L2)
  5-phospho-beta-D-ribosylamine + L-glutamate + diphosphate = 5-phospho-alpha-D-ribose 1-diphosphate + L-glutamine + H2O [RHEA:14905]
Step 2 of 2: phosphoribosylamine--glycine ligase (EC 6.3.4.13). Genes: purD (FKM52_20690, A0A506UYB9)
  5-phospho-beta-D-ribosylamine + glycine + ATP = N(1)-(5-phospho-beta-D-ribosyl)glycinamide + ADP + phosphate + H(+) [RHEA:17453]

Sub-pathway: N(2)-formyl-N(1)-(5-phospho-D-ribosyl)glycinamide from N(1)-(5-phospho-D-ribosyl)glycinamide (10-formyl THF route)
Step 1 of 1: phosphoribosylglycinamide formyltransferase 1 (EC 2.1.2.2). Genes: purN (FKM52_09690, A0A506V9K0)
  N(1)-(5-phospho-beta-D-ribosyl)glycinamide + (6R)-10-formyltetrahydrofolate = N(2)-formyl-N(1)-(5-phospho-beta-D-ribosyl)glycinamide + (6S)-5,6,7,8-tetrahydrofolate + H(+) [RHEA:15053]

Sub-pathway: N(2)-formyl-N(1)-(5-phospho-D-ribosyl)glycinamide from N(1)-(5-phospho-D-ribosyl)glycinamide (formate route)
Step 1 of 1: phosphoribosylglycinamide formyltransferase 2 (EC 6.3.1.21). Genes: purT (FKM52_06130, A0A506VC95)
  N(1)-(5-phospho-beta-D-ribosyl)glycinamide + formate + ATP = N(2)-formyl-N(1)-(5-phospho-beta-D-ribosyl)glycinamide + ADP + phosphate + H(+) [RHEA:24829]

Sub-pathway: 5-amino-1-(5-phospho-D-ribosyl)imidazole from N(2)-formyl-N(1)-(5-phospho-D-ribosyl)glycinamide
Step 1 of 2: phosphoribosylformylglycinamidine synthase (EC 6.3.5.3). Genes: purL (FKM52_09970, A0A506VA09)
  N(2)-formyl-N(1)-(5-phospho-beta-D-ribosyl)glycinamide + L-glutamine + ATP + H2O = 2-formamido-N(1)-(5-O-phospho-beta-D-ribosyl)acetamidine + L-glutamate + ADP + phosphate + H(+) [RHEA:17129]
Step 2 of 2: phosphoribosylformylglycinamidine cyclo-ligase (EC 6.3.3.1). Genes: purM (FKM52_09685, A0A506V9A3)
  2-formamido-N(1)-(5-O-phospho-beta-D-ribosyl)acetamidine + ATP = 5-amino-1-(5-phospho-beta-D-ribosyl)imidazole + ADP + phosphate + H(+) [RHEA:23032]

Sub-pathway: 5-amino-1-(5-phospho-D-ribosyl)imidazole-4-carboxylate from 5-amino-1-(5-phospho-D-ribosyl)imidazole (N5-CAIR route)
Step 1 of 2: 5-(carboxyamino)imidazole ribonucleotide synthase (EC 6.3.4.18). Genes: purK (FKM52_15440, A0A506V6B6)
  5-amino-1-(5-phospho-beta-D-ribosyl)imidazole + hydrogencarbonate + ATP = 5-carboxyamino-1-(5-phospho-D-ribosyl)imidazole + ADP + phosphate + 2 H(+) [RHEA:19317]
Step 2 of 2: 5-(carboxyamino)imidazole ribonucleotide mutase (EC 5.4.99.18). Genes: purE (FKM52_15435, A0A506V5R6)
  5-carboxyamino-1-(5-phospho-D-ribosyl)imidazole + H(+) = 5-amino-1-(5-phospho-D-ribosyl)imidazole-4-carboxylate [RHEA:13193]

Sub-pathway: 5-amino-1-(5-phospho-D-ribosyl)imidazole-4-carboxamide from 5-amino-1-(5-phospho-D-ribosyl)imidazole-4-carboxylate
Step 1 of 2: phosphoribosylaminoimidazolesuccinocarboxamide synthase (EC 6.3.2.6). Genes: purC (FKM52_09620, A0A506V8N4)
  5-amino-1-(5-phospho-D-ribosyl)imidazole-4-carboxylate + L-aspartate + ATP = (2S)-2-[5-amino-1-(5-phospho-beta-D-ribosyl)imidazole-4-carboxamido]succinate + ADP + phosphate + 2 H(+) [RHEA:22628]
Step 2 of 2: adenylosuccinate lyase (EC 4.3.2.2). Genes: purB (FKM52_01360, A0A506VG47)
  N(6)-(1,2-dicarboxyethyl)-AMP = fumarate + AMP [RHEA:16853]
  (2S)-2-[5-amino-1-(5-phospho-beta-D-ribosyl)imidazole-4-carboxamido]succinate = 5-amino-1-(5-phospho-beta-D-ribosyl)imidazole-4-carboxamide + fumarate [RHEA:23920]

Sub-pathway: formate from 10-formyl-5,6,7,8-tetrahydrofolate
Step 1 of 1: formyltetrahydrofolate deformylase (EC 3.5.1.10). Genes: purU (FKM52_06570, A0A506VB72)
  (6R)-10-formyltetrahydrofolate + H2O = (6S)-5,6,7,8-tetrahydrofolate + formate + H(+) [RHEA:19833]
